MapMan bin: External stimuli response > toxic compounds > arsenic > glutathione-mediated detoxification > class lambda glutathione S-transferase
Species: Elaeis guineensis
Database: MapMan bin assignment (PLAZA 5.0)
Identifier: 26.7.2.3.2
Parent bin: External stimuli response > toxic compounds > arsenic > glutathione-mediated detoxification

Genes assigned to this bin (1):
- p5.00_sc00121_p0106
